# 30190.t000392 targets

Organism: Ricinus communis
Source: PlantRegMap
Method: promoter motif matches that lie in conserved elements or pass the FunTFBS conservation filter

Targets with a functional binding site (FunTFBS) (13):
27699.t000007, 28670.t000004, 28822.t000001, 29601.t000015, 29637.t000022, 29742.t000064, 29816.t000025, 29832.t000005, 30073.t000038, 30076.t000181, 30152.t000056, 30174.t000344, 30204.t000060

Targets with a motif in a conserved element (82):
29908.t000070, 29804.t000006, 30170.t000612, 29866.t000006, 29751.t000121, 30068.t000160, 29929.t000300, 30066.t000027, 29813.t000051, 30190.t000268, 29904.t000134, 28492.t000027, 30190.t000390, 30190.t000573, 29901.t000019, 30190.t000442, 29864.t000060, 29887.t000006, 30032.t000024, 29794.t000103, 27893.t000010, 27798.t000022, 28162.t000004, 30133.t000003, 30169.t000035,
29765.t000021, 29933.t000005, 28582.t000012, 30147.t000553, 29889.t000101, 29912.t000275, 29751.t000117, 29794.t000034, 29900.t000038, 29852.t000002, 30084.t000006, 29933.t000048, 29930.t000018, 28725.t000004, 30190.t000392, 28205.t000002, 30111.t000028, 30190.t000231, 30170.t000442, 28401.t000005, 30138.t000071, 30131.t000442, 29676.t000026, 30128.t000511, 30143.t000024,
30129.t000005, 29805.t000002, 29801.t000041, 29889.t000118, 29739.t000018, 29739.t000098, 30170.t000116, 28202.t000002, 27469.t000003, 29827.t000151, 29841.t000126, 29739.t000151, 29908.t000199, 29844.t000134, 29794.t000170, 30225.t000014, 30131.t000163, 30170.t000278, 29794.t000152, 30131.t000343, 29929.t000273, 30123.t000002, 29827.t000138, 29597.t000011, 30190.t000194,
30055.t000044, 29647.t000078, 29801.t000042, 29742.t000062, 29950.t000034, 29732.t000013, 30146.t000083
